Lipid A biosynthesis in Candidatus Symbiobacter mobilis CR

Genome GCF_000477435.1 (Betaproteobacteria); 9 of 9 orthologous groups present.

- LpxA, Acyl-[acyl carrier protein]--UDP-N-acetylglucosamine O-acyltransferase (COG1043; EC 2.3.1.129): CENROD_RS00080 (WP_022770983.1, 264 aa)
  a (3R)-hydroxyacyl-[ACP] + UDP-N-acetyl-alpha-D-glucosamine = a UDP-3-O-[(3R)-3-hydroxyacyl]-N-acetyl-alpha-D-glucosamine + holo-[ACP]
- LpxC, UDP-3-O-acyl-N-acetylglucosamine deacetylase (COG0774; EC 3.5.1.108): CENROD_RS10210 (WP_022775783.1, 311 aa)
  a UDP-3-O-[(3R)-3-hydroxyacyl]-N-acetyl-alpha-D-glucosamine + H2O = a UDP-3-O-[(3R)-3-hydroxyacyl]-alpha-D-glucosamine + acetate
- LpxD, UDP-3-O-[3-hydroxymyristoyl] glucosamine N-acyltransferase (COG1044; EC 2.3.1.191): CENROD_RS00090 (WP_022770985.1, 330 aa)
  a UDP-3-O-[(3R)-3-hydroxyacyl]-alpha-D-glucosamine + a (3R)-hydroxyacyl-[ACP] = a UDP-2-N,3-O-bis[(3R)-3-hydroxyacyl]-alpha-D-glucosamine + holo-[ACP] + H(+)
- LpxB, Lipid A disaccharide synthetase (COG0763; EC 2.4.1.182): CENROD_RS00075 (WP_238551788.1, 388 aa)
  a lipid X + a UDP-2-N,3-O-bis[(3R)-3-hydroxyacyl]-alpha-D-glucosamine = a lipid A disaccharide + UDP + H(+)
- LpxK, Tetraacyldisaccharide-1-P 4'-kinase (Lipid A 4'-kinase) (COG1663; EC 2.7.1.130): CENROD_RS09905 (WP_022775549.1, 336 aa)
  a lipid A disaccharide + ATP = a lipid IVA + ADP + H(+)
- KdsA, 3-deoxy-D-manno-octulosonic acid (KDO) 8-phosphate synthase (COG2877; EC 2.5.1.55): CENROD_RS01150 (WP_022771223.1, 289 aa)
  D-arabinose 5-phosphate + phosphoenolpyruvate + H2O = 3-deoxy-alpha-D-manno-2-octulosonate-8-phosphate + phosphate
- KdsB, CMP-2-keto-3-deoxyoctulosonic acid synthetase (COG1212; EC 2.7.7.38): CENROD_RS10180 (WP_022775760.1, 264 aa)
  3-deoxy-alpha-D-manno-oct-2-ulosonate + CTP = CMP-3-deoxy-beta-D-manno-octulosonate + diphosphate
- KdtA, 3-deoxy-D-manno-octulosonic-acid transferase (COG1519; EC 2.4.99.12;EC 2.4.99.13): CENROD_RS01190 (WP_081699778.1, 445 aa)
  a lipid IVA + CMP-3-deoxy-beta-D-manno-octulosonate = an alpha-Kdo-(2->6)-lipid IVA + CMP + H(+); an alpha-Kdo-(2->6)-lipid IVA + CMP-3-deoxy-beta-D-manno-octulosonate = an alpha-Kdo-(2->4)-alpha-Kdo-(2->6)-lipid IVA + CMP + H(+)
- LpxP, Palmitoleoyl-ACP: Kdo2-lipid-IV acyltransferase (COG1560; EC 2.3.1.242): CENROD_RS05610 (WP_022772354.1, 289 aa), CENROD_RS05615 (WP_022772358.1, 281 aa)
  (9Z)-hexadecenoyl-[ACP] + alpha-Kdo-(2->4)-alpha-Kdo-(2->6)-lipid IVA (E. coli) = (9Z)-hexadecenoyl-(Kdo)2-lipid IVA (E. coli) + holo-[ACP]
